# Aminoacyl-tRNA biosynthesis - Anastrepha ludens (Mexican fruit fly)
KEGG pathway alud00970
Organism: Anastrepha ludens (Mexican fruit fly) (Eukaryotes > Animals > Insects > Diptera)
Genes are placed on KEGG's reference pathway by orthology. The organism may not use every step.
Class: Genetic Information Processing > Translation

Reactions:
L-Tyrosine => L-Tyrosyl-tRNA(Tyr). ATP + L-Tyrosine + tRNA(Tyr) <=> AMP + Diphosphate + L-Tyrosyl-tRNA(Tyr) (R02918, EC 6.1.1.1). Catalysed by tyrosyl-tRNA synthetase: TyrRS (128862511), TyrRS-m (128866810).
L-Alanine => L-Alanyl-tRNA. ATP + L-Alanine + tRNA(Ala) <=> AMP + Diphosphate + L-Alanyl-tRNA (R03038, EC 6.1.1.7). Catalysed by alanyl-tRNA synthetase: AlaRS-m (128862156), AlaRS (128865310).
L-Arginine => L-Arginyl-tRNA(Arg). ATP + L-Arginine + tRNA(Arg) <=> AMP + Diphosphate + L-Arginyl-tRNA(Arg) (R03646, EC 6.1.1.19). Catalysed by arginyl-tRNA synthetase: ArgRS (128857245), ArgRS-m (128865730).
L-Asparagine => L-Asparaginyl-tRNA(Asn). ATP + L-Asparagine + tRNA(Asn) <=> AMP + Diphosphate + L-Asparaginyl-tRNA(Asn) (R03648, EC 6.1.1.22). Catalysed by asparaginyl-tRNA synthetase: AsnRS (128863224), AsnRS-m (128868199).
L-Asparaginyl-tRNA(Asn) => L-Aspartyl-tRNA(Asn). L-Asparaginyl-tRNA(Asn) + L-Glutamate + Orthophosphate + ADP <=> L-Aspartyl-tRNA(Asn) + L-Glutamine + ATP + H2O (R04212, EC 6.3.5.6). Catalysed by aspartyl-tRNA(Asn)/glutamyl-tRNA(Gln) amidotransferase subunit A: GatA (128855903); aspartyl-tRNA(Asn)/glutamyl-tRNA(Gln) amidotransferase subunit B: GatB (128855169); aspartyl-tRNA(Asn)/glutamyl-tRNA(Gln) amidotransferase subunit C: GatC (128863404).
L-Cysteine => L-Cysteinyl-tRNA(Cys). ATP + L-Cysteine + tRNA(Cys) <=> AMP + Diphosphate + L-Cysteinyl-tRNA(Cys) (R03650, EC 6.1.1.16). Catalysed by cysteinyl-tRNA synthetase: CysRS (128866698), CysRS-m (128868819).
L-Glutamine => Glutaminyl-tRNA. ATP + L-Glutamine + tRNA(Gln) <=> AMP + Diphosphate + Glutaminyl-tRNA (R03652, EC 6.1.1.18). Catalysed by glutaminyl-tRNA synthetase: GlnRS (128871798).
Glutaminyl-tRNA => L-Glutamyl-tRNA(Gln). Glutaminyl-tRNA + L-Glutamate + Orthophosphate + ADP <=> L-Glutamyl-tRNA(Gln) + L-Glutamine + ATP + H2O (R03905, EC 6.3.5.7). Catalysed by aspartyl-tRNA(Asn)/glutamyl-tRNA(Gln) amidotransferase subunit A: GatA; aspartyl-tRNA(Asn)/glutamyl-tRNA(Gln) amidotransferase subunit B: GatB; aspartyl-tRNA(Asn)/glutamyl-tRNA(Gln) amidotransferase subunit C: GatC.
Glycine => Glycyl-tRNA(Gly). ATP + Glycine + tRNA(Gly) <=> AMP + Diphosphate + Glycyl-tRNA(Gly) (R03654, EC 6.1.1.14). Catalysed by glycyl-tRNA synthetase: GlyRS (128861043).
L-Histidine => L-Histidyl-tRNA(His). ATP + L-Histidine + tRNA(His) <=> AMP + Diphosphate + L-Histidyl-tRNA(His) (R03655, EC 6.1.1.21). Catalysed by histidyl-tRNA synthetase: HisRS (128858462).
L-Isoleucine => L-Isoleucyl-tRNA(Ile). ATP + L-Isoleucine + tRNA(Ile) <=> AMP + Diphosphate + L-Isoleucyl-tRNA(Ile) (R03656, EC 6.1.1.5). Catalysed by isoleucyl-tRNA synthetase: IleRS (128858796), IleRS-m (128859610).
L-Leucine => L-Leucyl-tRNA. ATP + L-Leucine + tRNA(Leu) <=> AMP + Diphosphate + L-Leucyl-tRNA (R03657, EC 6.1.1.4). Catalysed by leucyl-tRNA synthetase: LeuRS-m (128862213), LeuRS (128862791).
L-Lysine => L-Lysyl-tRNA. ATP + L-Lysine + tRNA(Lys) <=> AMP + Diphosphate + L-Lysyl-tRNA (R03658, EC 6.1.1.6). Catalysed by lysyl-tRNA synthetase, class II: LysRS (128857155).
L-Methionine => L-Methionyl-tRNA. ATP + L-Methionine + tRNA(Met) <=> AMP + Diphosphate + L-Methionyl-tRNA (R03659, EC 6.1.1.10). Catalysed by methionyl-tRNA synthetase: MetRS-m (128855772), MetRS (128866771).
L-Methionyl-tRNA + 10-Formyltetrahydrofolate <=> Tetrahydrofolate + N-Formylmethionyl-tRNA (R03940, EC 2.1.2.9). Catalysed by methionyl-tRNA formyltransferase: 128860612.
L-Phenylalanine => L-Phenylalanyl-tRNA(Phe). ATP + L-Phenylalanine + tRNA(Phe) <=> AMP + Diphosphate + L-Phenylalanyl-tRNA(Phe) (R03660, EC 6.1.1.20). Catalysed by phenylalanyl-tRNA synthetase alpha chain: alpha-PheRS (128859067), PheRS-m (128866162); phenylalanyl-tRNA synthetase beta chain: beta-PheRS (128855951).
L-Proline => L-Prolyl-tRNA(Pro). ATP + L-Proline + tRNA(Pro) <=> AMP + Diphosphate + L-Prolyl-tRNA(Pro) (R03661, EC 6.1.1.15). Catalysed by prolyl-tRNA synthetase: ProRS-m (128866838); bifunctional glutamyl/prolyl-tRNA synthetase: GluProRS (128856108).
L-Serine => L-Seryl-tRNA(Ser). ATP + L-Serine + tRNA(Ser) <=> AMP + Diphosphate + L-Seryl-tRNA(Ser) (R03662, EC 6.1.1.11). Catalysed by seryl-tRNA synthetase: SerRS-m (128858583), Slimp (128859527), SerRS (128863960).
L-Threonine => L-Threonyl-tRNA(Thr). ATP + L-Threonine + tRNA(Thr) <=> AMP + Diphosphate + L-Threonyl-tRNA(Thr) (R03663, EC 6.1.1.3). Catalysed by threonyl-tRNA synthetase: ThrRS (128865163).
L-Tryptophan => L-Tryptophanyl-tRNA(Trp). ATP + L-Tryptophan + tRNA(Trp) <=> AMP + Diphosphate + L-Tryptophanyl-tRNA(Trp) (R03664, EC 6.1.1.2). Catalysed by tryptophanyl-tRNA synthetase: TrpRS (128854746), TrpRS-m (128860187).
L-Valine => L-Valyl-tRNA(Val). ATP + L-Valine + tRNA(Val) <=> AMP + Diphosphate + L-Valyl-tRNA(Val) (R03665, EC 6.1.1.9). Catalysed by valyl-tRNA synthetase: ValRS-m (128862575), ValRS (128866139).
L-Aspartate => L-Aspartyl-tRNA(Asp). tRNA(Asp) + L-Aspartate + ATP <=> L-Aspartyl-tRNA(Asp) + Diphosphate + AMP (R05577, EC 6.1.1.12). Catalysed by aspartyl-tRNA synthetase: AspRS-m (128863384); aspartyl-tRNA synthetase: AspRS (128867488).
L-Glutamate => L-Glutamyl-tRNA(Glu). tRNA(Glu) + L-Glutamate + ATP <=> L-Glutamyl-tRNA(Glu) + Diphosphate + AMP (R05578, EC 6.1.1.17). Catalysed by glutamyl-tRNA synthetase: GluRS-m (128862509); bifunctional glutamyl/prolyl-tRNA synthetase: GluProRS.
L-Serine => L-Seryl-tRNA(Sec). ATP + L-Serine + tRNA(Sec) <=> AMP + Diphosphate + L-Seryl-tRNA(Sec) (R08218, EC 6.1.1.11). Catalysed by seryl-tRNA synthetase: SerRS-m, Slimp, SerRS.
L-Seryl-tRNA(Sec) => O-Phosphoseryl-tRNA(Sec). L-Seryl-tRNA(Sec) + ATP <=> O-Phosphoseryl-tRNA(Sec) + ADP (R08223, EC 2.7.1.164). Catalysed by O-phosphoseryl-tRNA(Sec) kinase: Pstk (128862929).
O-Phosphoseryl-tRNA(Sec) => L-Selenocysteinyl-tRNA(Sec). O-Phosphoseryl-tRNA(Sec) + Selenophosphoric acid + H2O <=> L-Selenocysteinyl-tRNA(Sec) + 2 Orthophosphate (R08224, EC 2.9.1.2). Catalysed by O-phospho-L-seryl-tRNASec:L-selenocysteinyl-tRNA synthase: 128871570.
